MapMan bin: Carbohydrate metabolism > trehalose metabolism
Species: Oryza sativa Japonica Group
Database: MapMan bin assignment (MapMan store resource 541)
Identifier: 3.3
Parent bin: Carbohydrate metabolism
Child terms with annotated genes: Carbohydrate metabolism > trehalose metabolism > trehalose-6-phosphate synthase (1); Carbohydrate metabolism > trehalose metabolism > trehalose-6-phosphate phosphatase (10); Carbohydrate metabolism > trehalose metabolism > trehalase (1)

Carbohydrate metabolism > trehalose metabolism > trehalose-6-phosphate synthase (1):
LOC9266089

Carbohydrate metabolism > trehalose metabolism > trehalose-6-phosphate phosphatase (10):
LOC4340524, LOC107275814, LOC107276255, LOC4346885, LOC4330221, LOC4332996, LOC4349333, LOC4330753, LOC4343959, LOC4343248

Carbohydrate metabolism > trehalose metabolism > trehalase (1):
LOC4349141
